Glycerol degradation via glycerol kinase pathway in Candidozyma duobushaemuli

Class: Polyol metabolism. Proteins placed by automatic annotation (unreviewed entries).

Other members. Genes: CXQ87_001345 (A0A2V1AKM8)
